A KEGG organism pathway
Organism: Acinetobacter equi (Prokaryotes > Bacteria > other Gammaproteobacteria > Acinetobacter)
Projected from a reference pathway through KEGG orthologs, so not all of it need apply to this organism.
Only part of this genome's gene assignments is listed here.

## Reaction sequence 1
1. Acetyl-CoA <=> Acetyl phosphate. Acetyl-CoA + Orthophosphate <=> CoA + Acetyl phosphate (R00230, EC 2.3.1.8). Catalysed by phosphate acetyltransferase: AOY20_01695.
2. Acetyl phosphate <=> Acetate. ATP + Acetate <=> ADP + Acetyl phosphate (R00315, EC 2.7.2.1). Catalysed by acetate kinase: AOY20_01690.

Name of this pathway: Taurine and hypotaurine metabolism - Acinetobacter equi
KEGG pathway aei00430
Class: Metabolism > Metabolism of other amino acids

## Modules complete in this genome
  Phosphate acetyltransferase-acetate kinase pathway, acetyl-CoA => acetate (M00579)
